AGORA2 Clostridium tertium Gcol A43 Gcol A43 1: Purine synthesis
Organism: Clostridium tertium Gcol A43 Gcol A43 1
11 reactions and 9 genes.

1. adenylsuccinate lyase (ADSL1r), EC 4.3.2.2
   N6-(1,2-Dicarboxyethyl)-AMP <=> AMP + Fumarate  (cytosol)
   Genes: DR029_RS05415

2. adenylosuccinate lyase (ADSL2r), EC 4.3.2.2
   (S)-2-[5-Amino-1-(5-phospho-D-ribosyl)imidazole-4-carboxamido]succinate <=> 5-Amino-1-(5-Phospho-D-ribosyl)imidazole-4-carboxamide + Fumarate  (cytosol)
   Genes: DR029_RS05415

3. Phosphoribosylaminoimidazolecarboxamide Formyltransferase (AICART), EC 2.1.2.3
   10-Formyltetrahydrofolate + 5-Amino-1-(5-Phospho-D-ribosyl)imidazole-4-carboxamide <=> 5-Formamido-1-(5-phospho-D-ribosyl)imidazole-4-carboxamide + 5,6,7,8-Tetrahydrofolate  (cytosol)
   Genes: DR029_RS03575 and DR029_RS03575

4. IMP Cyclohydrolase (IMPC), EC 2.1.2.3, 3.5.4.10
   H2O + IMP <=> 5-Formamido-1-(5-phospho-D-ribosyl)imidazole-4-carboxamide  (cytosol)
   Genes: DR029_RS03575 and DR029_RS03575

5. Glutamine Phosphoribosyldiphosphate Amidotransferase (GLUPRT), EC 2.4.2.14
   L-glutamine + H2O + 5-Phospho-alpha-D-ribose 1-diphosphate => L-glutamate + Diphosphate + 5-Phospho-beta-D-ribosylamine  (cytosol)
   Genes: DR029_RS03590

6. phosphoribosylglycinamide synthetase (PRAGS), EC 6.3.4.13
   ATP + Glycine + 5-Phospho-beta-D-ribosylamine => ADP + N1-(5-Phospho-D-ribosyl)glycinamide + H+ + phosphate  (cytosol)
   Genes: DR029_RS03570

7. phosphoribosylglycinamide formyltransferase, irreversible (GARFTi), EC 2.1.2.2
   10-Formyltetrahydrofolate + N1-(5-Phospho-D-ribosyl)glycinamide => N2-Formyl-N1-(5-phospho-D-ribosyl)glycinamide + H+ + 5,6,7,8-Tetrahydrofolate  (cytosol)
   Genes: DR029_RS03580

8. Phosphoribosylformylglycinamidine Synthase (PRFGS), EC 6.3.5.3
   ATP + N2-Formyl-N1-(5-phospho-D-ribosyl)glycinamide + L-glutamine + H2O => ADP + 2-(Formamido)-N1-(5-phospho-D-ribosyl)acetamidine + L-glutamate + H+ + phosphate  (cytosol)
   Genes: DR029_RS03605 and DR029_RS03605 and unknown gene

9. phosphoribosylaminoimidazole synthase (PRAIS), EC 6.3.3.1
   ATP + 2-(Formamido)-N1-(5-phospho-D-ribosyl)acetamidine => ADP + 5-amino-1-(5-phospho-D-ribosyl)imidazole + 2 H+ + phosphate  (cytosol)
   Genes: DR029_RS03585

10. Phosphoribosylaminoimidazole carboxylase (AIRC4), EC 4.1.1.21
   5-amino-1-(5-phospho-D-ribosyl)imidazole + ATP + Bicarbonate => 5-amino-1-(5-phospho-D-ribosyl)imidazole-4-carboxylate + ADP + H+ + phosphate  (cytosol)
   Genes: DR029_RS03600 and unknown gene

11. phosphoribosylaminoimidazolesuccinocarboxamide synthase (PRASCSi), EC 6.3.2.6
   5-amino-1-(5-phospho-D-ribosyl)imidazole-4-carboxylate + L-aspartate + ATP => (S)-2-[5-Amino-1-(5-phospho-D-ribosyl)imidazole-4-carboxamido]succinate + ADP + H+ + phosphate  (cytosol)
   Genes: DR029_RS03595